MapMan bin: Coenzyme metabolism > tetrahydrofolate metabolism > pterin biosynthesis
Species: Lupinus albus
Database: MapMan bin assignment (PLAZA 5.0)
Identifier: 7.5.2
Parent bin: Coenzyme metabolism > tetrahydrofolate metabolism
Child terms with annotated genes: Coenzyme metabolism > tetrahydrofolate metabolism > pterin biosynthesis > GTP-cyclohydrolase (GCH1) (2); Coenzyme metabolism > tetrahydrofolate metabolism > pterin biosynthesis > Nudix-type hydrolase (1); Coenzyme metabolism > tetrahydrofolate metabolism > pterin biosynthesis > dihydroneopterin aldolase (1)

Coenzyme metabolism > tetrahydrofolate metabolism > pterin biosynthesis > GTP-cyclohydrolase (GCH1) (2):
Lalb_Chr03g0041371 Lalb_Chr19g0125901

Coenzyme metabolism > tetrahydrofolate metabolism > pterin biosynthesis > Nudix-type hydrolase (1):
Lalb_Chr04g0255051

Coenzyme metabolism > tetrahydrofolate metabolism > pterin biosynthesis > dihydroneopterin aldolase (1):
Lalb_Chr20g0111271
